UDP-alpha-D-glucuronate biosynthesis in Roseivivax sediminis

Class: Nucleotide-sugar biosynthesis. Proteins placed by automatic annotation (unreviewed entries).

Sub-pathway: UDP-alpha-D-glucuronate from UDP-alpha-D-glucose
Step 1 of 1: UDP-glucose 6-dehydrogenase (EC 1.1.1.22). Genes: SAMN04515678_109174 (A0A1I2AF81)
  UDP-alpha-D-glucose + 2 NAD(+) + H2O = UDP-alpha-D-glucuronate + 2 NADH + 3 H(+) [RHEA:23596]
